Organism: Corynebacterium hindlerae. Proteins placed by automatic annotation (unreviewed entries).

Sub-pathway: 5-phospho-alpha-D-ribose 1-diphosphate from D-ribose 5-phosphate (route I)
Step 1 of 1: ribose-phosphate diphosphokinase (EC 2.7.6.1). Genes: prs (HW450_03050, A0A7G5FGI5)
  D-ribose 5-phosphate + ATP = 5-phospho-alpha-D-ribose 1-diphosphate + AMP + H(+) [RHEA:15609]

Pathway: 5-phospho-alpha-D-ribose 1-diphosphate biosynthesis (metabolic intermediate biosynthesis) in Corynebacterium hindlerae.
